Pathway: Glycerophospholipid metabolism - Nitratireductor mangrovi
KEGG pathway niy00564
Organism: Nitratireductor mangrovi (Prokaryotes > Bacteria > Alphaproteobacteria > Nitratireductor)
Projected from a reference pathway through KEGG orthologs, so not all of it need apply to this organism.
Class: Metabolism > Lipid metabolism

## Phosphatidylcholine (PC) biosynthesis, PE => PC (module M00091, complete in this genome)
(1) Phosphatidylethanolamine => Phosphatidyl-N-methylethanolamine. S-Adenosyl-L-methionine + Phosphatidylethanolamine <=> S-Adenosyl-L-homocysteine + Phosphatidyl-N-methylethanolamine (R02056, EC 2.1.1.17). Catalysed by phosphatidylethanolamine/phosphatidyl-N-methylethanolamine N-methyltransferase: FQ775_09535, FQ775_18195.
(2) Phosphatidyl-N-methylethanolamine => Phosphatidyl-N-dimethylethanolamine. S-Adenosyl-L-methionine + Phosphatidyl-N-methylethanolamine <=> S-Adenosyl-L-homocysteine + Phosphatidyl-N-dimethylethanolamine (R03424, EC 2.1.1.71). Catalysed by phosphatidylethanolamine/phosphatidyl-N-methylethanolamine N-methyltransferase: FQ775_09535, FQ775_18195.
(3) Phosphatidyl-N-dimethylethanolamine => Phosphatidylcholine. S-Adenosyl-L-methionine + Phosphatidyl-N-dimethylethanolamine <=> S-Adenosyl-L-homocysteine + Phosphatidylcholine (R01320, EC 2.1.1.71). Catalysed by phosphatidylethanolamine/phosphatidyl-N-methylethanolamine N-methyltransferase: FQ775_09535, FQ775_18195.

## Phosphatidylethanolamine (PE) biosynthesis, PA => PS => PE (module M00093, complete in this genome)
(1) Phosphatidate => CDP-diacylglycerol. CTP + Phosphatidate <=> Diphosphate + CDP-diacylglycerol (R01799, EC 2.7.7.41). Catalysed by phosphatidate cytidylyltransferase: FQ775_20010.
(2) CDP-diacylglycerol => Phosphatidylserine. CDP-diacylglycerol + L-Serine <=> CMP + Phosphatidylserine (R01800, EC 2.7.8.8). Catalysed by CDP-diacylglycerol---serine O-phosphatidyltransferase: pssA (FQ775_11950).
(3) Phosphatidylserine => Phosphatidylethanolamine. Phosphatidylserine <=> Phosphatidylethanolamine + CO2 (R02055, EC 4.1.1.65). Catalysed by phosphatidylserine decarboxylase: FQ775_11955.

## Further reactions
* 1,2-Diacyl-sn-glycerol => Diacylglycerylhomoserine. 1,2-Diacyl-sn-glycerol + S-Adenosyl-L-methionine <=> Diacylglycerylhomoserine + 5'-Methylthioadenosine (R09072). Catalysed by S-adenosylmethionine-diacylglycerol 3-amino-3-carboxypropyl transferase: FQ775_02495.
* Diacylglycerylhomoserine => Diacylglyceryl-N,N,N-trimethylhomoserine. Diacylglycerylhomoserine + 3 S-Adenosyl-L-methionine <=> Diacylglyceryl-N,N,N-trimethylhomoserine + 3 S-Adenosyl-L-homocysteine (R09073). Catalysed by S-adenosylmethionine-diacylgycerolhomoserine-N-methlytransferase: FQ775_02500.
* sn-Glycero-3-phosphocholine => sn-Glycerol 3-phosphate + Choline. sn-Glycero-3-phosphocholine + H2O <=> Choline + sn-Glycerol 3-phosphate (R01030, EC 3.1.4.46). Catalysed by glycerophosphoryl diester phosphodiesterase: FQ775_00015.
* sn-Glycerol 3-phosphate <=> Glycerone phosphate. sn-Glycerol 3-phosphate + NAD+ <=> Glycerone phosphate + NADH + H+ (R00842, EC 1.1.1.94). Catalysed by glycerol-3-phosphate dehydrogenase (NAD(P)+): FQ775_15985.
* 1-Acyl-sn-glycerol 3-phosphate => Phosphatidate. Phosphatidate + CoA <=> 1-Acyl-sn-glycerol 3-phosphate + Acyl-CoA (R02241, EC 2.3.1.51). Catalysed by 1-acyl-sn-glycerol-3-phosphate acyltransferase: FQ775_22975.
* sn-Glycerol 3-phosphate <=> Glycerone phosphate. sn-Glycerol 3-phosphate + NADP+ <=> Glycerone phosphate + NADPH + H+ (R00844, EC 1.1.1.94). Catalysed by glycerol-3-phosphate dehydrogenase (NAD(P)+): FQ775_15985.
* sn-Glycerol 3-phosphate <=> Glycerone phosphate. sn-Glycerol 3-phosphate + FAD <=> Glycerone phosphate + FADH2 (R00848, EC 1.1.5.3). Catalysed by glycerol-3-phosphate dehydrogenase: FQ775_04700, glpD (FQ775_20275).
* sn-Glycerol 3-phosphate => 1-Acyl-sn-glycerol 3-phosphate. sn-Glycerol 3-phosphate + Acyl-CoA <=> 1-Acyl-sn-glycerol 3-phosphate + CoA (R00851, EC 2.3.1.15). Catalysed by glycerol-3-phosphate O-acyltransferase: FQ775_13785.
* sn-Glycerol 3-phosphate => 1-Acyl-sn-glycerol 3-phosphate. Acyl phosphate + sn-Glycerol 3-phosphate <=> 1-Acyl-sn-glycerol 3-phosphate + Orthophosphate (R12241, EC 2.3.1.275). Catalysed by acyl phosphate:glycerol-3-phosphate acyltransferase: plsY (FQ775_20210).
* sn-Glycero-3-phosphoethanolamine => Ethanolamine + sn-Glycerol 3-phosphate. sn-Glycero-3-phosphoethanolamine + H2O <=> Ethanolamine + sn-Glycerol 3-phosphate (R01470, EC 3.1.4.46). Catalysed by glycerophosphoryl diester phosphodiesterase: FQ775_00015.
* CDP-diacylglycerol => Phosphatidylglycerophosphate. CDP-diacylglycerol + sn-Glycerol 3-phosphate <=> CMP + Phosphatidylglycerophosphate (R01801, EC 2.7.8.5). Catalysed by CDP-diacylglycerol---glycerol-3-phosphate 3-phosphatidyltransferase: pgsA (FQ775_11710).
* CDP-diacylglycerol + Phosphatidylglycerol => Cardiolipin. Phosphatidylglycerol + CDP-diacylglycerol <=> Cardiolipin + CMP (R02030, EC 2.7.8.41). Catalysed by cardiolipin synthase (CMP-forming): FQ775_11640.
* CDP-diacylglycerol => Phosphatidylcholine. CDP-diacylglycerol + Choline <=> CMP + Phosphatidylcholine (R05794, EC 2.7.8.24). Catalysed by phosphatidylcholine synthase: FQ775_19585.

## Other genes on the map
* FQ775_21765: alpha/beta hydrolase [K01048; EC 3.1.1.5]

## Modules complete in this genome
* Phosphatidylcholine (PC) biosynthesis, PE => PC (M00091)
* Phosphatidylethanolamine (PE) biosynthesis, PA => PS => PE (M00093)
